Organism: Roseinatronobacter ekhonensis. Proteins placed by automatic annotation (unreviewed entries).

Sub-pathway: L-threonine from L-aspartate
Step 1 of 5: aspartate kinase (EC 2.7.2.4). Genes: ROE7235_00792 (A0A3B0M6L0)
  L-aspartate + ATP = 4-phospho-L-aspartate + ADP [RHEA:23776]
Step 2 of 5: aspartate-semialdehyde dehydrogenase (EC 1.2.1.11). Genes: asd2 (ROE7235_01399, A0A3B0MPU1)
  L-aspartate 4-semialdehyde + phosphate + NADP(+) = 4-phospho-L-aspartate + NADPH + H(+) [RHEA:24284]
Step 5 of 5: threonine synthase (EC 4.2.3.1). Genes: thrC (ROE7235_00812, A0A3B0M6N5)
  O-phospho-L-homoserine + H2O = L-threonine + phosphate [RHEA:10840]

Not placed at a step:
Other members. Genes: hom (ROE7235_02644, A0A3B0MBW2)

Pathway: L-threonine biosynthesis (amino-acid biosynthesis) in Roseinatronobacter ekhonensis.
